L-serine biosynthesis in Campylobacter curvus 525.92

Class: Amino-acid biosynthesis. Proteins placed by automatic annotation (unreviewed entries).

Sub-pathway: L-serine from 3-phospho-D-glycerate
Step 1 of 3: phosphoglycerate dehydrogenase (EC 1.1.1.95); 2-oxoglutarate reductase (EC 1.1.1.399). Genes: serA (CCV52592_0512, A7GXB8)
  (2R)-3-phosphoglycerate + NAD(+) = 3-phosphooxypyruvate + NADH + H(+) [RHEA:12641]
  (R)-2-hydroxyglutarate + NAD(+) = 2-oxoglutarate + NADH + H(+) [RHEA:49612]
Step 2 of 3: phosphoserine transaminase (EC 2.6.1.52). Genes: serC (CCV52592_1676, A7H076)
  O-phospho-L-serine + 2-oxoglutarate = 3-phosphooxypyruvate + L-glutamate [RHEA:14329]
  4-(phosphooxy)-L-threonine + 2-oxoglutarate = (R)-3-hydroxy-2-oxo-4-phosphooxybutanoate + L-glutamate [RHEA:16573]
Step 3 of 3: phosphoserine phosphatase (EC 3.1.3.3). Genes: serB (CCV52592_1659, A7H092)
  O-phospho-D-serine + H2O = D-serine + phosphate [RHEA:24873]
  O-phospho-L-serine + H2O = L-serine + phosphate [RHEA:21208]
